Organism: Oryzomonas rubra. Proteins placed by automatic annotation (unreviewed entries).

Member: dTDP-4-dehydrorhamnose 3,5-epimerase (EC 5.1.3.13). Genes: rfbC (ET418_01990, A0A5A9XRX3)
  dTDP-4-dehydro-6-deoxy-alpha-D-glucose = dTDP-4-dehydro-beta-L-rhamnose [RHEA:16969]
Member: dTDP-4-dehydrorhamnose reductase (EC 1.1.1.133). Genes: rfbD (ET418_01880, A0A5A9XQ76)
  dTDP-beta-L-rhamnose + NADP(+) = dTDP-4-dehydro-beta-L-rhamnose + NADPH + H(+) [RHEA:21796]

Pathway: dTDP-L-rhamnose biosynthesis (carbohydrate biosynthesis) in Oryzomonas rubra.
